# ABC transporters - Flavihumibacter fluvii
KEGG pathway flc02010
Organism: Flavihumibacter fluvii (Prokaryotes > Bacteria > Bacteroidota > Flavihumibacter)
Genes are placed on KEGG's reference pathway by orthology. The organism may not use every step.
Class: Environmental Information Processing > Membrane transport

The ATP-binding cassette (ABC) transporters form one of the largest known protein families, and are widespread in bacteria, archaea, and eukaryotes. They couple ATP hydrolysis to active transport of a wide variety of substrates such as ions, sugars, lipids, sterols, peptides, proteins, and drugs. The structure of a prokaryotic ABC transporter usually consists of three components; typically two integral membrane proteins each having six transmembrane segments, two peripheral proteins that bind and hydrolyze ATP, and a periplasmic (or lipoprotein) substrate-binding protein. Many of the genes for the three components form operons as in fact observed in many bacterial and archaeal genomes. On the other hand, in a typical eukaryotic ABC transporter, the membrane spanning protein and the ATP-binding protein are fused, forming a multi-domain protein with the membrane-spanning domain (MSD) and the nucleotide-binding domain (NBD).

Interactions and regulation (reference wiring, genes placed by orthology):
- Orthophosphate is linked to the complex of pstB + pstA + pstC + KJS93_10235 [pstS] (relation type not given).
- Lipopolysaccharide is linked to the complex of KJS93_20090 [wzt]/KJS93_20315 [wzt] + KJS93_20085 [wzm] (relation type not given).
- Molybdate is linked to KJS93_10490 [modF] (relation type not given).
- Lipoprotein is linked to the complex of KJS93_11220 [lolD]/KJS93_12175 [lolD] + KJS93_12170 [lolC_E_F]/KJS93_13750 [lolC_E_F]/KJS93_04495 [lolC_E_F] (relation type not given).
- Lipopolysaccharide is linked to the complex of lptB + KJS93_11090 [lptG] + KJS93_12060 [lptF] (relation type not given).
- Heme is linked to the complex of KJS93_20920 [ccmA] + KJS93_10840 [ccmB] + KJS93_10845 [ccmC] (relation type not given).
- Glutathione is linked to KJS93_10870 [gsiA] (relation type not given).
- Phospholipid is linked to the complex of KJS93_09875 [mlaF]/KJS93_12485 [mlaF]/KJS93_00635 [mlaF] + KJS93_09870 [mlaE]/KJS93_12490 [mlaE]/KJS93_00640 [mlaE] + KJS93_09880 [mlaD]/KJS93_12480 [mlaD]/KJS93_07155 [mlaD] (relation type not given).

Genes:
- KJS93_10490: ATP-binding cassette domain-containing protein [K05776]
- KJS93_09880: MlaD family protein [K02067]
- KJS93_12480: MlaD family protein [K02067]
- KJS93_07155: MlaD family protein [K02067]
- KJS93_09870: ABC transporter permease [K02066]
- KJS93_12490: ABC transporter permease [K02066]
- KJS93_00640: ABC transporter permease [K02066]
- KJS93_09875: ATP-binding cassette domain-containing protein [K02065]
- KJS93_12485: ATP-binding cassette domain-containing protein [K02065]
- KJS93_00635: ATP-binding cassette domain-containing protein [K02065]
- KJS93_10235: substrate-binding domain-containing protein [K02040]
- pstC (KJS93_10240): phosphate ABC transporter permease subunit PstC [K02037]
- pstA (KJS93_10245): phosphate ABC transporter permease PstA [K02038]
- pstB (KJS93_10250): phosphate ABC transporter ATP-binding protein PstB [K02036; EC 7.3.2.1]
- KJS93_10870: ABC transporter ATP-binding protein [K13892]
- KJS93_20085: ABC transporter permease [K09690]
- KJS93_20090: ABC transporter ATP-binding protein [K09691; EC 7.5.2.14]
- KJS93_20315: ABC transporter ATP-binding protein [K09691; EC 7.5.2.14]
- KJS93_12170: ABC transporter permease [K09808]
- KJS93_13750: FtsX-like permease family protein [K09808]
- KJS93_04495: ABC transporter permease [K09808]
- KJS93_11220: ABC transporter ATP-binding protein [K09810; EC 7.6.2.-]
- KJS93_12175: ABC transporter ATP-binding protein [K09810; EC 7.6.2.-]
- KJS93_10845: cytochrome c biogenesis protein [K02195]
- KJS93_10840: heme exporter protein CcmB [K02194]
- KJS93_20920: ABC transporter ATP-binding protein [K02193; EC 7.6.2.5]
- KJS93_12060: LptF/LptG family permease [K07091]
- KJS93_11090: LptF/LptG family permease [K11720]
- lptB (KJS93_15205): LPS export ABC transporter ATP-binding protein [K06861; EC 7.5.2.5]
- KJS93_01790: ABC transporter permease [K19341]
- KJS93_01795: ABC transporter ATP-binding protein [K19340]
- KJS93_20810: permease-like cell division protein FtsX [K09811]
- KJS93_05815: ATP-binding cassette domain-containing protein [K09812]
- KJS93_13760: ABC transporter ATP-binding protein/permease [K11085; EC 7.5.2.6]
- KJS93_07835: ABC transporter ATP-binding protein/permease [K18889]
- KJS93_20665: ABC transporter ATP-binding protein/permease [K18890]
- KJS93_11175: peptidase domain-containing ABC transporter [K20344]
